Gut microbiome atlas model msp_0592: Terpenoid backbone biosynthesis
Organism: unclassified Christensenellaceae-Catabacteriaceae (metagenomic species pangenome msp_0592)
17 reactions.
The model file names no subsystems; reactions are grouped by the subsystem or pathway that their identifiers have in BiGG, VMH, KEGG or MetaCyc, so a group may be only a fragment of its pathway.

reaction | equation | compartment | EC | gene rule | PMID
rxn01500: (R)-Mevalonate:NAD+ oxidoreductase (CoA-acetylating) | 2 NAD + CoA + Mevalonic acid <-> 2 NADH + 2 H+ + HMG-CoA | cytosol | 1.1.1.88 | - | -
rxn01607: ATP:(R)-mevalonate 5-phosphotransferase | ATP + Mevalonic acid -> ADP + 5-phosphomevalonate | cytosol | 2.7.1.36 | - | -
rxn02322: ATP:(R)-5-phosphomevalonate phosphotransferase | ATP + 5-phosphomevalonate <-> ADP + 5-diphosphomevalonate | cytosol | 2.7.4.2 | - | -
rxn00829: ATP:(R)-5-diphosphomevalonate carboxy-lyase (dehydrating) | ATP + 5-diphosphomevalonate -> ADP + Phosphate + CO2 + Isopentenyldiphosphate | cytosol | 4.1.1.33 | - | -
rxn00830: Isopentenyl-diphosphate delta3-delta2-isomerase | Isopentenyldiphosphate <-> DMAPP | cytosol | 5.3.3.2 | - | -
rxn01213: Dimethylallyl-diphosphate:isopentenyl-diphosphate | Isopentenyldiphosphate + DMAPP -> PPi + Geranyldiphosphate | cytosol | 2.5.1.1, 2.5.1.10, 2.5.1.29 | - | -
rxn01466: Geranyl-diphosphate:isopentenyl-diphosphate geranyltrans-transferase | Isopentenyldiphosphate + Geranyldiphosphate -> PPi + Farnesyldiphosphate | cytosol | 2.5.1.1, 2.5.1.10, 2.5.1.29 | - | -
rxn01486: trans,trans-Farnesyl-diphosphate:isopentenyl-diphosphate | Isopentenyldiphosphate + Farnesyldiphosphate -> PPi + Geranylgeranyl diphosphate | cytosol | 2.5.1.29 | - | -
rxn10785: decaprenyl synthase | 7 Isopentenyldiphosphate + Farnesyldiphosphate -> 7 PPi + all trans Decaprenyl diphosphate | cytosol | 2.5.1.91 | - | -
rxn04308: di-trans,poly-cis-Decaprenyl-diphosphate:isopentenyl-diphosphate | 7 Isopentenyldiphosphate + trans,trans,cis-Geranylgeranyl diphosphate -> 7 PPi + Bactoprenyl diphosphate | cytosol | 2.5.1.31 | - | -
rxn03907: CTP: 2-C-Methyl-D-erythritol 4-phosphate cytidylyltransferase | CTP + 2-C-methyl-D-erythritol4-phosphate <-> PPi + 4--cytidine5-diphospho-2-C-methyl-D-erythritol | cytosol | 2.7.7.60 | - | -
rxn03908: ATP: 4-(Cytidine 5'-diphospho)-2-C-methyl-D-erythritol | ATP + 4--cytidine5-diphospho-2-C-methyl-D-erythritol <-> ADP + 2-phospho-4--cytidine5-diphospho-2-C-methyl-D-erythritol | cytosol | 2.7.1.148 | - | -
rxn03910: 2-Phospho-4-(cytidine 5'-diphospho)-2-C-methyl-D-erythritol | CMP + 2-C-methyl-D-erythritol2-4-cyclodiphosphate -> 2-phospho-4--cytidine5-diphospho-2-C-methyl-D-erythritol | cytosol | 4.6.1.12 | - | -
rxn03958: 1-Deoxy-D-xylulose-5-phosphate isomeroreductase | NADP + 2-C-methyl-D-erythritol4-phosphate <-> NADPH + H+ + 1-deoxy-D-xylulose5-phosphate | cytosol | 1.1.1.267 | - | -
rxn14070: (E)-4-hydroxy-3-methylbut-2-en-1-yl-diphosphate:oxidized ferredoxinoxidoreductase (hydrating) | 2-C-methyl-D-erythritol2-4-cyclodiphosphate + 2 Reducedferredoxin <-> H2O + 1-Hydroxy-2-methyl-2-butenyl 4-diphosphate + 2 Oxidizedferredoxin | cytosol | 1.17.7.1 | - | -
rxn04113: isopentenyl-diphosphate:NAD(P)+ oxidoreductase | NADPH + H+ + 1-Hydroxy-2-methyl-2-butenyl 4-diphosphate -> H2O + NADP + Isopentenyldiphosphate | cytosol | 1.17.1.2 | - | -
rxn08352: 1-hydroxy-2-methyl-2-(E)-butenyl 4-diphosphate reductase (dmpp) | NADH + H+ + 1-Hydroxy-2-methyl-2-butenyl 4-diphosphate -> H2O + NAD + DMAPP | cytosol | 1.17.1.2 | - | -